Coenzyme metabolism > NAD/NADP biosynthesis > Preiss-Handler salvage pathway > nicotinate phosphoribosyltransferase (NAPRT)
Capsicum annuum, MapMan bin assignment (PLAZA 5.0)

Identifier: 7.9.2.2
Parent bin: Coenzyme metabolism > NAD/NADP biosynthesis > Preiss-Handler salvage pathway

Genes assigned to this bin (2):
- CAN.G11.2
- CAN.G370.47
